# Butanoate metabolism - Nocardia mangyaensis
KEGG pathway nsl00650
Organism: Nocardia mangyaensis (Prokaryotes > Bacteria > Actinomycetota > Nocardia)
The steps and any description are KEGG's general ones. This genome's genes are matched to them by orthology.
Class: Metabolism > Carbohydrate metabolism

GABA (gamma-Aminobutyrate) shunt (module M00027, complete in this genome):
1. L-Glutamate => 4-Aminobutanoate. L-Glutamate <=> 4-Aminobutanoate + CO2 (R00261, EC 4.1.1.15). Catalysed by glutamate decarboxylase: BOX37_02620.
2. 4-Aminobutanoate <=> Succinate semialdehyde. 4-Aminobutanoate + 2-Oxoglutarate <=> Succinate semialdehyde + L-Glutamate (R01648, EC 2.6.1.19). Catalysed by 4-aminobutyrate aminotransferase: BOX37_12600.
3. Succinate semialdehyde => Succinate. Succinate semialdehyde + NAD+ + H2O <=> Succinate + NADH + H+ (R00713, EC 1.2.1.16). Catalysed by succinate-semialdehyde dehydrogenase / glutarate-semialdehyde dehydrogenase: gabD2 (BOX37_11165), BOX37_12595, BOX37_14305, BOX37_28640. Alternatively: Succinate semialdehyde + NADP+ + H2O <=> Succinate + NADPH + H+ (R00714, EC 1.2.1.16, 1.2.1.79). Catalysed by succinate-semialdehyde dehydrogenase / glutarate-semialdehyde dehydrogenase: gabD2, BOX37_12595, BOX37_14305, BOX37_28640.

Further reactions:
* Acetyl-CoA <=> Acetoacetyl-CoA. 2 Acetyl-CoA <=> CoA + Acetoacetyl-CoA (R00238, EC 2.3.1.9). Catalysed by acetyl-CoA C-acetyltransferase: BOX37_01265, BOX37_02345, BOX37_12915, BOX37_15485, BOX37_17555, BOX37_17575, BOX37_18325, BOX37_18365, BOX37_25230, BOX37_26030, BOX37_31375, BOX37_32075.
* (S)-3-Hydroxy-3-methylglutaryl-CoA => Acetoacetate + Acetyl-CoA. (S)-3-Hydroxy-3-methylglutaryl-CoA <=> Acetyl-CoA + Acetoacetate (R01360, EC 4.1.3.4). Catalysed by hydroxymethylglutaryl-CoA lyase: BOX37_24790.
* Acetoacetate => Acetoacetyl-CoA. ATP + Acetoacetate + CoA <=> AMP + Diphosphate + Acetoacetyl-CoA (R01357, EC 6.2.1.16). Catalysed by acetoacetyl-CoA synthetase: BOX37_19940, BOX37_28935.
* Succinate <=> Fumarate. Quinone + Succinate <=> Hydroquinone + Fumarate (R02164, EC 1.3.5.1). Catalysed by succinate dehydrogenase flavoprotein subunit: BOX37_04670, BOX37_32085; succinate dehydrogenase iron-sulfur subunit: BOX37_04665, BOX37_32090; succinate dehydrogenase cytochrome b subunit: BOX37_04680; succinate dehydrogenase membrane anchor subunit: BOX37_04675.
* (R)-Malate <=> Pyruvate. (R)-Malate + NAD+ <=> Pyruvate + CO2 + NADH + H+ (R00215, EC 1.1.1.83). Catalysed by tartrate dehydrogenase/decarboxylase / D-malate dehydrogenase: BOX37_12590.
* Pyruvate => (S)-2-Acetolactate. (S)-2-Acetolactate + CO2 <=> 2 Pyruvate (R00226, EC 2.2.1.6). Catalysed by acetolactate synthase I/II/III large subunit: BOX37_17110, BOX37_22180, BOX37_31650; acetolactate synthase I/III small subunit: BOX37_22175.
* Butanal => Butanoyl-CoA. Butanal + CoA + NAD+ <=> Butanoyl-CoA + NADH + H+ (R01172, EC 1.2.1.10). Catalysed by acetaldehyde dehydrogenase: BOX37_02150, BOX37_11730.
* Crotonoyl-CoA <=> (S)-3-Hydroxybutanoyl-CoA. (S)-3-Hydroxybutanoyl-CoA <=> Crotonoyl-CoA + H2O (R03026, EC 4.2.1.17). Catalysed by enoyl-CoA hydratase: BOX37_05160, BOX37_22985; 3-hydroxyacyl-CoA dehydrogenase / enoyl-CoA hydratase / 3-hydroxybutyryl-CoA epimerase: BOX37_01270, BOX37_15490.
* (S)-3-Hydroxybutanoyl-CoA <=> Acetoacetyl-CoA. (S)-3-Hydroxybutanoyl-CoA + NAD+ <=> Acetoacetyl-CoA + NADH + H+ (R01975, EC 1.1.1.35). Catalysed by 3-hydroxyacyl-CoA dehydrogenase: BOX37_20820; 3-hydroxyacyl-CoA dehydrogenase / enoyl-CoA hydratase / 3-hydroxybutyryl-CoA epimerase: BOX37_01270, BOX37_15490.
* (S)-3-Hydroxybutanoyl-CoA <=> Acetoacetyl-CoA. (S)-3-Hydroxybutanoyl-CoA + NADP+ <=> Acetoacetyl-CoA + NADPH + H+ (R01976, EC 1.1.1.157). Catalysed by 3-hydroxybutyryl-CoA dehydrogenase: BOX37_20820, BOX37_22855, BOX37_29960, BOX37_32190.
* (S)-3-Hydroxybutanoyl-CoA <=> (R)-3-Hydroxybutanoyl-CoA (R03276, EC 5.1.2.3). Catalysed by 3-hydroxyacyl-CoA dehydrogenase / enoyl-CoA hydratase / 3-hydroxybutyryl-CoA epimerase: BOX37_01270, BOX37_15490.
* (R)-3-Hydroxybutanoyl-CoA <=> Poly-beta-hydroxybutyrate. n (R)-3-Hydroxybutanoyl-CoA <=> Poly-beta-hydroxybutyrate + n CoA (R04254, EC 2.3.1.304). Catalysed by poly[(R)-3-hydroxyalkanoate] polymerase subunit PhaC: BOX37_17765, BOX37_24230.
* Maleic acid <=> Fumarate (R01087, EC 5.2.1.1). Catalysed by maleate isomerase: BOX37_12645.

Compounds on the reference map, across all species:
Pyruvate; Acetyl-CoA; L-Glutamate; 2-Oxoglutarate; Succinate; Succinyl-CoA; Fumarate; Methanol; Butanoyl-CoA; Acetoacetate; Acetone; Succinate semialdehyde; Butanoic acid; Acetoacetyl-CoA; 4-Aminobutanoate; (S)-3-Hydroxy-3-methylglutaryl-CoA; (R)-Malate; Diacetyl; (R)-Acetoin; Crotonoyl-CoA; 4-Hydroxybutanoic acid; (R)-3-Hydroxybutanoate; (S)-3-Hydroxybutanoyl-CoA; Maleic acid; Butanal; (S)-Acetoin; Propan-2-ol; Vinylacetyl-CoA; Glutaconyl-1-CoA; Butanoylphosphate; 2-Hydroxyglutarate; (R,R)-Butane-2,3-diol; (S,S)-Butane-2,3-diol; 2-Hydroxyglutaryl-CoA; (R)-3-Hydroxybutanoyl-CoA; (R)-3-((R)-3-Hydroxybutanoyloxy)butanoate; (S)-2-Acetolactate; 1-Butanol; Poly-beta-hydroxybutyrate; 3-Butynoate; 3-Butyn-1-al; 3-Butyn-1-ol; 4-Hydroxybutyryl-CoA; Methyl acetate; meso-2,3-Butanediol; Propane; Butane

Modules complete in this genome:
* GABA (gamma-Aminobutyrate) shunt (M00027)

Related pathways:
* Glycolysis / Gluconeogenesis; Citrate cycle (TCA cycle); Alanine, aspartate and glutamate metabolism; Arginine and proline metabolism; Pyruvate metabolism; Vitamin B6 metabolism
